L-tryptophan biosynthesis in Anaerostipes caccae L1-92

Class: Amino-acid biosynthesis. Proteins placed by automatic annotation (unreviewed entries).

Sub-pathway: L-tryptophan from chorismate
Step 1 of 5: anthranilate synthase (EC 4.1.3.27). Genes: trpE (ANACAC_00149, B0M9I1)
  chorismate + L-glutamine = anthranilate + pyruvate + L-glutamate + H(+) [RHEA:21732]
Step 2 of 5: anthranilate phosphoribosyltransferase (EC 2.4.2.18). Genes: trpD (ANACAC_00148, B0M9I0)
  N-(5-phospho-beta-D-ribosyl)anthranilate + diphosphate = 5-phospho-alpha-D-ribose 1-diphosphate + anthranilate [RHEA:11768]
Step 3 of 5: phosphoribosylanthranilate isomerase (EC 5.3.1.24). Genes: trpF (ANACAC_00146, B0M9H8), trpF (ANACAC_01631, B0MDI8)
  N-(5-phospho-beta-D-ribosyl)anthranilate = 1-(2-carboxyphenylamino)-1-deoxy-D-ribulose 5-phosphate [RHEA:21540]
Step 4 of 5: indole-3-glycerol-phosphate synthase (EC 4.1.1.48). Genes: trpC (ANACAC_00147, B0M9H9)
  1-(2-carboxyphenylamino)-1-deoxy-D-ribulose 5-phosphate + H(+) = (1S,2R)-1-C-(indol-3-yl)glycerol 3-phosphate + CO2 + H2O [RHEA:23476]
Step 5 of 5: tryptophan synthase (EC 4.2.1.20). Genes: trpA (ANACAC_00144, B0M9H6), trpB (ANACAC_00145, B0M9H7), trpB (ANACAC_01638, B0MDJ5), trpA (ANACAC_03058, B0MHU6)
  (1S,2R)-1-C-(indol-3-yl)glycerol 3-phosphate + L-serine = D-glyceraldehyde 3-phosphate + L-tryptophan + H2O [RHEA:10532]
